Ubiquinone and other terpenoid-quinone biosynthesis - Sporosarcina jeotgali
KEGG pathway sjt00130
Organism: Sporosarcina jeotgali (Prokaryotes > Bacteria > Bacilli > Sporosarcina)
Genes are placed on KEGG's reference pathway by orthology. The organism may not use every step.
Only part of this genome's gene assignments is listed here.
Class: Metabolism > Metabolism of cofactors and vitamins

Ubiquinone (UQ), also called coenzyme Q, and plastoquinone (PQ) are electron carriers in oxidative phosphorylation and photosynthesis, respectively. The quinoid nucleus of ubiquinone is derived from the shikimate pathway; 4-hydroxybenzoate is directly formed from chorismate in bacteria, while it can be formed from either chorismate or tyrosine in yeast. The following biosynthesis of terpenoid moiety involves reactions of prenylation, decarboxylation, and three hydroxylations alternating with three methylations. The order of these reactions are somewhat different between bacteria and yeast. Phylloquinone (vitamin K1), menaquinone (vitamin K2), and tocopherol (vitamin E) are fat-soluble vitamins. Phylloquinone is a compound present in all photosynthetic plants serving as a cofactor for photosystem I-mediated electron transport. Menaquinone is an obligatory component of the electron-transfer pathway in bacteria.

Reactions:
* Isochorismate => 2-Succinyl-5-enolpyruvyl-6-hydroxy-3-cyclohexene-1-carboxylate. Isochorismate + 2-Oxoglutarate <=> 2-Succinyl-5-enolpyruvyl-6-hydroxy-3-cyclohexene-1-carboxylate + CO2 (R08165, EC 2.2.1.9). Catalysed by 2-succinyl-5-enolpyruvyl-6-hydroxy-3-cyclohexene-1-carboxylate synthase: menD (PGH26_10740).
* 2-Succinyl-5-enolpyruvyl-6-hydroxy-3-cyclohexene-1-carboxylate => (1R,6R)-6-Hydroxy-2-succinylcyclohexa-2,4-diene-1-carboxylate. 2-Succinyl-5-enolpyruvyl-6-hydroxy-3-cyclohexene-1-carboxylate <=> (1R,6R)-6-Hydroxy-2-succinylcyclohexa-2,4-diene-1-carboxylate + Pyruvate (R08166, EC 4.2.99.20). Catalysed by 2-succinyl-6-hydroxy-2,4-cyclohexadiene-1-carboxylate synthase: menH (PGH26_10735).
* (1R,6R)-6-Hydroxy-2-succinylcyclohexa-2,4-diene-1-carboxylate => 2-Succinylbenzoate. 2-Succinylbenzoate + H2O <=> (1R,6R)-6-Hydroxy-2-succinylcyclohexa-2,4-diene-1-carboxylate (R04031, EC 4.2.1.113). Catalysed by o-succinylbenzoate synthase: menC (PGH26_05385).
* 2-Succinylbenzoyl-CoA <=> 1,4-Dihydroxy-2-naphthoyl-CoA. 2-Succinylbenzoyl-CoA <=> 1,4-Dihydroxy-2-naphthoyl-CoA + H2O (R07263, EC 4.1.3.36). Catalysed by naphthoate synthase: menB (PGH26_10730).
* Phylloquinone => Phylloquinol. Phylloquinone + NADH + H+ <=> Phylloquinol + NAD+ (R03816, EC 1.6.5.2). Catalysed by NAD(P)H dehydrogenase (quinone): wrbA (PGH26_15020).
* Menaquinone => Menaquinol. Menaquinone + H+ + NADH <=> Menaquinol + NAD+ (R02964, EC 1.6.5.2). Catalysed by NAD(P)H dehydrogenase (quinone): wrbA.
